Glutathione metabolism in Pantoea latae

Class: Sulfur metabolism. Proteins placed by automatic annotation (unreviewed entries).

Member: gamma-glutamyltransferase (EC 2.3.2.2); glutathione gamma-glutamate hydrolase (EC 3.4.19.13). Genes: B2J69_03625 (A0A1V9DP24)
  an N-terminal (5-L-glutamyl)-[peptide] + an alpha-amino acid = 5-L-glutamyl amino acid + an N-terminal L-alpha-aminoacyl-[peptide] [RHEA:23904]
  an S-substituted glutathione + H2O = an S-substituted L-cysteinylglycine + L-glutamate [RHEA:59468]
  glutathione + H2O = L-cysteinylglycine + L-glutamate [RHEA:28807]
